One subsystem of EMBL GEMs Mycobacterium cosmeticum DSM 44829, a genome-scale metabolic model of Mycobacterium cosmeticum DSM 44829: 6 reactions and 10 genes.
The model file names no subsystems; reactions are grouped by the subsystem or pathway that their identifiers have in BiGG, VMH, KEGG or MetaCyc, so a group may be only a fragment of its pathway.

reaction | equation | compartment | EC | gene rule | PMID
Fatty acid  CoA ligase  hexadecanoate | ATP + CoA + Hexadecanoate (n-C16:0) → AMP + Palmitoyl-CoA (n-C16:0CoA) + Diphosphate | cytosol | 6.2.1.3 | WP_036396725.1 or WP_036397354.1 or WP_036399203.1 or WP_036399435.1 or WP_036399594.1 or WP_036400098.1 or WP_036401478.1 or WP_036403790.1 or WP_051562026.1 | -
Fatty acid  CoA ligase  hexadecenoate | ATP + CoA + Hexadecenoate (n-C16:1) → AMP + Hexadecenoyl-CoA (n-C16:1CoA) + Diphosphate | cytosol | - | WP_036397354.1 or WP_036399203.1 or WP_036399594.1 or WP_036401478.1 | -
Fatty acid  CoA ligase  octadecanoate | ATP + CoA + Octadecanoate (n-C18:0) → AMP + Diphosphate + Stearoyl-CoA (n-C18:0CoA) | cytosol | 6.2.1.3 | WP_036399203.1 | -
Fatty acid  CoA ligase  octadecenoate | ATP + CoA + Octadecenoate (n-C18:1) → AMP + Octadecenoyl-CoA (n-C18:1CoA) + Diphosphate | cytosol | - | WP_024451950.1 or WP_036397354.1 or WP_036399203.1 or WP_036399594.1 or WP_036401478.1 | -
Fatty-acid--CoA ligase | ATP + CoA + Arachidic acid → AMP + Diphosphate + Arachidyl coenzyme A | cytosol | - | WP_036399203.1 | -
Fatty-acid--CoA ligase (octanoate) | ATP + CoA + Octanoate (n-C8:0) → AMP + Octanoyl-CoA (n-C8:0CoA) + Diphosphate | cytosol | 6.2.1.3 | WP_036399203.1 or WP_036399435.1 | -

Genes: WP_036396725.1, WP_036397354.1, WP_036399203.1, WP_036399435.1, WP_036399594.1, WP_036400098.1, WP_036401478.1, WP_036403790.1, WP_051562026.1, WP_024451950.1

Subsystem: Fatty acid activation